Fatty acid activation in Streptomyces cinnamoneus ATCC 12686
Subsystem of EMBL GEMs Streptomyces cinnamoneus ATCC 12686, a genome-scale metabolic model of Streptomyces cinnamoneus ATCC 12686. It holds 6 reactions and 8 genes.
The model file names no subsystems; reactions are grouped by the subsystem or pathway that their identifiers have in BiGG, VMH, KEGG or MetaCyc, so a group may be only a fragment of its pathway.

1. Fatty acid  CoA ligase  hexadecanoate (FACOAL160), EC 6.2.1.3
   ATP + CoA + Hexadecanoate (n-C16:0) -> AMP + Palmitoyl-CoA (n-C16:0CoA) + Diphosphate  (cytosol)
   Genes: WP_071962464.1 or WP_071963828.1 or WP_071964161.1 or WP_071965948.1 or WP_071966320.1 or WP_071966872.1 or WP_071966877.1 or WP_079273566.1

2. Fatty acid  CoA ligase  hexadecenoate (FACOAL161)
   ATP + CoA + Hexadecenoate (n-C16:1) -> AMP + Hexadecenoyl-CoA (n-C16:1CoA) + Diphosphate  (cytosol)
   Genes: WP_071962464.1 or WP_071966320.1 or WP_071966877.1 or WP_079273566.1

3. Fatty acid  CoA ligase  octadecanoate (FACOAL180), EC 6.2.1.3
   ATP + CoA + Octadecanoate (n-C18:0) -> AMP + Diphosphate + Stearoyl-CoA (n-C18:0CoA)  (cytosol)
   Genes: WP_079273566.1

4. Fatty acid  CoA ligase  octadecenoate (FACOAL181)
   ATP + CoA + Octadecenoate (n-C18:1) -> AMP + Octadecenoyl-CoA (n-C18:1CoA) + Diphosphate  (cytosol)
   Genes: WP_071962464.1 or WP_071966320.1 or WP_071966877.1 or WP_079273566.1

5. Fatty-acid--CoA ligase (FACOAL200)
   ATP + CoA + Arachidic acid -> AMP + Diphosphate + Arachidyl coenzyme A  (cytosol)
   Genes: WP_079273566.1

6. Fatty-acid--CoA ligase (octanoate) (FACOAL80), EC 6.2.1.3
   ATP + CoA + Octanoate (n-C8:0) -> AMP + Octanoyl-CoA (n-C8:0CoA) + Diphosphate  (cytosol)
   Genes: WP_079273566.1